Organism: Mus musculus (translated from human by orthology)
Evidence: text mining, prediction, high-throughput screens or automatic expansion of pathway diagrams; not curated as such by hand

Text-mined or predicted regulation:
1. Cebpb (CCAAT/enhancer-binding protein beta) induces transcription of [this gene product] [ExTRI; PMID 11481261, 12223092, 14661739, 16431954]
2. Stat5a (Signal transducer and activator of transcription 5A) induces transcription of [this gene product] [ExTRI; PMID 7519723, 8825557]
3. Cebpd (CCAAT/enhancer-binding protein delta) induces transcription of [this gene product] [ExTRI; PMID 12223092]
4. Fos (Protein c-Fos) induces transcription of [this gene product] [ExTRI; PMID 7876144]
5. Jun (Transcription factor Jun) induces transcription of [this gene product] [ExTRI; PMID 11319221]
6. Klf6 induces transcription of [this gene product] [ExTRI; PMID 16431954]
7. Nr5a1 (Steroidogenic factor 1) induces transcription of [this gene product] [ExTRI; PMID 9731707]
8. Spi1 (Transcription factor PU.1) induces transcription of [this gene product] [ExTRI, PAZAR, DoRothEA confidence D; PMID 8959374]
9. Stat5b (Signal transducer and activator of transcription 5B) induces transcription of [this gene product] [ExTRI; PMID 9731707]
10. Transcription factors without a cited paper, each regulates transcription of [this gene product]: Bmal1, Mbd4 [ReMap, DoRothEA confidence D]; Cebpa, Ctcf, Hnf4a, Tal1, Tfap2c [PAZAR, DoRothEA confidence D]; Ep300 [ENCODE-distal, ENCODE-proximal]; Foxa1 [ENCODE-proximal, PAZAR, DoRothEA confidence D]; Foxa2, Tcf4 [ENCODE-proximal]; Hhex [ARACNe-GTEx, ReMap, DoRothEA confidence C]; Rela [RegNetwork, TRED, DoRothEA confidence D]

Target: A2m
Identifier: Q6GQT1
Protein name: Alpha-2-macroglobulin-P